MapMan bin: External stimuli response > light > red/far red light > phytochrome photoreceptor (PHY)
Species: Hordeum vulgare
Database: MapMan bin assignment (PLAZA 5.0)
Identifier: 26.1.1.1
Parent bin: External stimuli response > light > red/far red light

Genes assigned to this bin (3):
- Horvu_MOREX_4H01G053100
- Horvu_MOREX_4H01G288200
- Horvu_MOREX_5H01G568100
